MapMan bin: Protein homeostasis > protein quality control > ER Quality Control (ERQC) machinery > calnexin/calreticulin chaperone system
Species: Lotus japonicus
Database: MapMan bin assignment (PLAZA 5.0)
Identifier: 19.1.1.1
Parent bin: Protein homeostasis > protein quality control > ER Quality Control (ERQC) machinery
Child terms with annotated genes: Protein homeostasis > protein quality control > ER Quality Control (ERQC) machinery > calnexin/calreticulin chaperone system > CNX-CRT cycle (5); Protein homeostasis > protein quality control > ER Quality Control (ERQC) machinery > calnexin/calreticulin chaperone system > UDP-glucose glycoprotein glucosyltransferase (UGGT) (1); Protein homeostasis > protein quality control > ER Quality Control (ERQC) machinery > calnexin/calreticulin chaperone system > alpha-1,2 mannosidase (MNS) (1); Protein homeostasis > protein quality control > ER Quality Control (ERQC) machinery > calnexin/calreticulin chaperone system > alpha-1,2 exomannosidase (MNL) (2)

Protein homeostasis > protein quality control > ER Quality Control (ERQC) machinery > calnexin/calreticulin chaperone system > CNX-CRT cycle (5):
- Lj1g0019031
- Lj1g0025318
- Lj3g0024403
- Lj4g0028242
- Lj5g0021828

Protein homeostasis > protein quality control > ER Quality Control (ERQC) machinery > calnexin/calreticulin chaperone system > UDP-glucose glycoprotein glucosyltransferase (UGGT) (1):
- Lj6g0024422

Protein homeostasis > protein quality control > ER Quality Control (ERQC) machinery > calnexin/calreticulin chaperone system > alpha-1,2 mannosidase (MNS) (1):
- Lj6g0003739

Protein homeostasis > protein quality control > ER Quality Control (ERQC) machinery > calnexin/calreticulin chaperone system > alpha-1,2 exomannosidase (MNL) (2):
- Lj4g0017712
- Lj5g0023126
